MapMan bin: Protein biosynthesis > ribosome biogenesis > small ribosomal subunit (SSU) > SSU processome > pre-40S ribosomal subunit nuclear assembly > UtpA module > assembly factor (UTP4/PCN)
Species: Helianthus annuus
Database: MapMan bin assignment (PLAZA 5.0)
Identifier: 17.1.3.2.1.2.1
Parent bin: Protein biosynthesis > ribosome biogenesis > small ribosomal subunit (SSU) > SSU processome > pre-40S ribosomal subunit nuclear assembly > UtpA module

Genes assigned to this bin (3):
- HanXRQChr10g0292141
- HanXRQChr10g0292161
- HanXRQChr14g0443971
